Pathway: Pathogenic Escherichia coli infection - Dickeya lacustris
KEGG pathway dlc05130
Organism: Dickeya lacustris (Prokaryotes > Bacteria > Enterobacteria > Dickeya)
Projected from a reference pathway through KEGG orthologs, so not all of it need apply to this organism.
Class: Human Diseases > Infectious disease: bacterial

Enteropathogenic E. coli (EPEC) and enterohemorrhagic E. coli (EHEC) are closely related pathogenic strains of Escherichia coli. The hallmark of EPEC/EHEC infections is induction of attaching and effacing (A/E) lesions that damage intestinal epithelial cells. The capacity to form A/E lesions is encoded mainly by the locus of enterocyte effacement (LEE) pathogenicity island. Tir, Map, EspF, EspG are known LEE-encoded effector proteins secreted via the type III secretion system, which is also LEE-encoded, into the host cell. EPEC and EHEC Tir's link the extracellular bacterium to the cell cytoskeleton. Map and EspF are involved in mitochondrion membrane permeabilization. EspG interacts with tubulins and stimulates microtubule destabilization. LEE-encoded adhesin or intimin (Eae) is exported via the general secretory pathway to the periplasm, where it is inserted into the outer membrane. In addition to Tir, two potential host cell-carried intimin receptors, beta1 integrin (ITGB1) and nucleolin (NCL), have so far been identified. The distinguishing feature of EHEC is the elaboration of Shiga-like toxin (Stx). Stx cleaves ribosomal RNA, thereby disrupting protein synthesis and killing the intoxicated epithelial or endothelial cells.

[Genes]
- gapA (O1Q98_02205): glyceraldehyde-3-phosphate dehydrogenase [K00134; EC 1.2.1.12]
